# D-Amino acid metabolism - Pantoea rwandensis
KEGG pathway kln00470
Organism: Pantoea rwandensis (Prokaryotes > Bacteria > Enterobacteria > Pantoea)
The steps and any description are KEGG's general ones. This genome's genes are matched to them by orthology.
Class: Metabolism > Metabolism of other amino acids

[Reactions]
- L-Alanine <=> D-Alanine (R00401, EC 5.1.1.1). Catalysed by alanine racemase: LH22_11560.
- D-Alanine => D-Alanyl-D-alanine. ATP + 2 D-Alanine <=> ADP + Orthophosphate + D-Alanyl-D-alanine (R01150, EC 6.3.2.4). Catalysed by D-alanine-D-alanine ligase: LH22_05035, ddl (LH22_18875).
- D-Glutamate => UDP-N-acetylmuramoyl-L-alanyl-D-glutamate. ATP + UDP-N-acetylmuramoyl-L-alanine + D-Glutamate <=> ADP + Orthophosphate + UDP-N-acetylmuramoyl-L-alanyl-D-glutamate (R02783, EC 6.3.2.9). Catalysed by UDP-N-acetylmuramoylalanine--D-glutamate ligase: murD (LH22_18895).
- D-Glutamate => N-Acetyl-D-glutamate. D-Glutamate + Acetyl-CoA <=> N-Acetyl-D-glutamate + CoA (R13096, EC 2.3.1.-). Catalysed by D-glutamate N-acetyltransferase: LH22_03230.
- N-Acetyl-D-glutamate <=> N-Acetyl-L-glutamate (R13097, EC 5.1.1.25). Catalysed by L-Ala-D/L-Glu epimerase / N-acetyl-D-glutamate racemase: LH22_03235, LH22_12085.
- L-Glutamate <=> D-Glutamate (R00260, EC 5.1.1.3). Catalysed by glutamate racemase: LH22_03080.
- D-Phenylalanine => Phenylpyruvate. D-Phenylalanine + H2O + Quinone <=> Phenylpyruvate + Ammonia + Hydroquinone (R01374, EC 1.4.5.1). Catalysed by D-amino-acid dehydrogenase: LH22_11555.
- D-Cysteine => Pyruvate. D-Cysteine + H2O <=> Hydrogen sulfide + Ammonia + Pyruvate (R01874, EC 4.4.1.15). Catalysed by D-cysteine desulfhydrase: LH22_10790.
- LL-2,6-Diaminoheptanedioate <=> meso-2,6-Diaminoheptanedioate (R02735, EC 5.1.1.7). Catalysed by diaminopimelate epimerase: dapF (LH22_01450).
- meso-2,6-Diaminoheptanedioate => L-Lysine. meso-2,6-Diaminoheptanedioate <=> L-Lysine + CO2 (R00451, EC 4.1.1.20). Catalysed by diaminopimelate decarboxylase: LH22_06600.
